753.27 (emmamglass/PATHGENN): Lipopolysaccharide biosynthesis
Organism: Pasteurella canis
21 reactions and 25 genes.
The model file names no subsystems; reactions are grouped by the subsystem or pathway that their identifiers have in BiGG, VMH, KEGG or MetaCyc, so a group may be only a fragment of its pathway.
The model names genes by KEGG entries, such as pmu:PM0122. These are probably homologs, not this organism's own genes.

- Sedoheptulose7-phosphate <-> D-Glycero-D-manno-heptose7-phosphate in the cytosol. sedoheptulose 7-phosphate isomerase (EC 5.3.1.28), encoded by pmu:PM0122 or pmu:PM0648.
- ATP + D-Glycero-D-manno-heptose7-phosphate <-> ADP + H+ + D-Glycero-D-manno-heptose1-7-bisphosphate in the cytosol. D-glycero-D-manno-heptose 7-phosphate kinase (EC 2.7.1.167), encoded by pdag:4362423_00581.
- D-Glycero-D-manno-heptose1-7-bisphosphate + H2O <-> D-Glycero-D-manno-heptose1-phosphate + Phosphate in the cytosol. D-Glycero-Beta-D-Manno-Heptose 1,7-Bisphosphate 7-Phosphohydrolase (EC 3.1.3.82), encoded by pmu:PM1727.
- ATP + D-Glycero-D-manno-heptose1-phosphate -> PPi + ADP-D-glycero-D-manno-heptose in the cytosol. D-glycero-D-manno-hepose 1-phosphate adenyltransferase (EC 2.7.7.70), encoded by pdag:4362423_00581.
- ADP-D-glycero-D-manno-heptose <-> ADP-L-glycero-D-manno-heptose in the cytosol. ADP-D-glycero-D-manno-heptose 6-epimerase (EC 5.1.3.20), encoded by pmu:PM1342.
- Sedoheptulose7-phosphate <-> (5R)-5-[(1R)-1-hydroxy-2-(phosphonatooxy)ethyl]-alpha-D-lyxopyranose in the cytosol. D-glycero-alpha-D-manno-heptose 7-phosphate aldose-ketose-isomerase (EC 5.3.1.28), encoded by pmu:PM0122 or pmu:PM0648.
- H2O + UDP-2,3-bis(3-hydroxytetradecanoyl)glucosamine -> 2 H+ + UMP + Lipid X in the cytosol. Udp-2,3-Diacylglucosamine Pyrophosphatase (EC 3.6.1.54), encoded by pdag:4362423_00398.
- UDP-2,3-bis(3-hydroxytetradecanoyl)glucosamine + Lipid X <-> Lipid A disaccharide + UDP in the cytosol. Udp-2,3-Bis(3-Hydroxytetradecanoyl)Glucosamine:2,3-Bis-(3-Hydroxytetradecanoyl)-Alpha-D-Glucosaminyl-1-Phosphate 2,3-Bis(3-Hydroxytetradecanoyl)-Glucosaminyltransferase (EC 2.4.1.182), encoded by pdag:4362423_01391.
- ATP + Lipid A disaccharide <-> ADP + H+ + Lipid IV(A) in the cytosol. Lipid-A 4'-Kinase (EC 2.7.1.130), encoded by nst:Nstercoris_02039 or pmu:PM0860.
- Lipid IV(A) + CMP-KDO <-> KDO-lipid IV(A) + CMP + H+ in the cytosol. Cmp-3-Deoxy-D-Manno-Oct-2-Ulosonate:Lipid Iva 3-Deoxy-D-Manno-Oct-2-Ulosonate Transferase (EC 2.4.99.12), encoded by hor:Hore_18890 or hhl:Halha_2401 or pdag:4362423_01454.
- CMP-KDO + KDO-lipid IV(A) <-> kdo2-lipid iva + CMP + H+ in the cytosol. Cmp-3-Deoxy-D-Manno-Oct-2-Ulosonate:(Kdo)-Lipid Iva 3-Deoxy-D-Manno-Oct-2-Ulosonate Transferase (EC 2.4.99.13), encoded by hor:Hore_18890 or hhl:Halha_2401 or pdag:4362423_01454.
- kdo2-lipid iva + Dodecanoyl-ACP <-> Lauroyl-KDO2-lipid IV(A) + ACP in the cytosol. LAUROYLACYLTRAN-RXN (EC 2.3.1.-, 2.3.1.241), encoded by pdag:4362423_00580.
- kdo2-lipid a + ACP <-> Lauroyl-KDO2-lipid IV(A) + Myristoyl-ACP in the cytosol. Endotoxin Synthesis (myristoyl transferase) (EC 2.3.1.-), encoded by pul:NT08PM_0954 or btrh:F543_17070.
- UDP-N-acetylglucosamine + H+ + HMA <-> UDP-3-O-(beta-hydroxymyristoyl)-N-acetylglucosamine + ACP in the cytosol. (R)-3-Hydroxytetradecanoly-[Acyl-Carrier-Protein]:Udp-N-Acetyl-Glucosamine 3-O-(3-Hydroxytetradecanoyl)Transferase (EC 2.3.1.129), encoded by pmu:PM1996.
- UDP-3-O-(beta-hydroxymyristoyl)-N-acetylglucosamine + H2O <-> UDP-3-O-(beta-hydroxymyristoyl)-D-glucosamine + Acetate in the cytosol. LpxC deacetylase (EC 3.5.1.108), encoded by bpo:BP951000_0642 or pdag:4362423_00248.
- UDP-2,3-bis(3-hydroxytetradecanoyl)glucosamine + ACP <-> UDP-3-O-(beta-hydroxymyristoyl)-D-glucosamine + HMA in the cytosol. (3R)-3-Hydroxymyristoyl-[Acyl-Carrier Protein]:Udp-3-O-[(3R)-3-Hydroxymyristoyl]-Alpha-D-Glucosamine N-Acetyltransferase (EC 2.3.1.191), encoded by pdag:4362423_01394.
- ATP + KDO-lipid IV(A) <-> 4-O-Phospho-alpha-Kdo-(2->6)-lipid IVA + ADP + H+ in the cytosol. Atp:(Kdo)-Lipid Iva 3-Deoxy-Alpha-D-Manno-Oct-2-Ulopyranose 4-Phosphotransferase (EC 2.7.1.166), encoded by pmu:PM1303.
- (5R)-5-[(1R)-1-hydroxy-2-(phosphonatooxy)ethyl]-1-O-phosphonato-alpha-D-lyxopyranose + H2O <-> 1-O-phosphonato-D-glycero-alpha-D-manno-heptopyranose + Phosphate in the cytosol. D-Glycero-Alpha-D-Manno-Heptose 1,7-Bisphosphate 7-Phosphohydrolase (EC 3.1.3.83), encoded by pmu:PM1727.
- H2O + Phosphoenolpyruvate + D-Arabinose5-phosphate -> Phosphate + 3-Deoxy-D-manno-octulosonate8-phosphate in the cytosol. 2-Dehydro-3-deoxy-D-octonate-8-phosphate (EC 2.5.1.55, 4.1.2.16), encoded by pmu:PM0558.
- 3-Deoxy-D-manno-octulosonate8-phosphate + H2O -> KDO + Phosphate in the cytosol. 3-Deoxy-Manno-Octulosonate-8-Phosphatase (EC 3.1.3.45), encoded by pmu:PM0524 or era:ERE_05920.
- CTP + KDO -> CMP-KDO + PPi + H+ in the cytosol. CTP:3-deoxy-D-manno-octulosonate cytidylyltransferase (EC 2.7.7.38), encoded by pul:NT08PM_0400 or lyj:FKV23_08795.

Genes: hor:Hore_18890, hhl:Halha_2401, pdag:4362423_01454, pul:NT08PM_0954, btrh:F543_17070, pmu:PM1342, bpo:BP951000_0642, pdag:4362423_00248, pdag:4362423_01391, pmu:PM0524, era:ERE_05920, pmu:PM0122, pmu:PM0648, pul:NT08PM_0400, lyj:FKV23_08795, nst:Nstercoris_02039, pmu:PM0860, pdag:4362423_00398, pmu:PM1303, pmu:PM1727, pmu:PM1996, pmu:PM0558, pdag:4362423_00581, pdag:4362423_00580, pdag:4362423_01394